Organism: Solidesulfovibrio aerotolerans. Proteins placed by automatic annotation (unreviewed entries).

Member: acyl phosphate:glycerol-3-phosphate acyltransferase (EC 2.3.1.275). Genes: plsY (GTA51_15680, A0A7C9IMH7)
  an acyl phosphate + sn-glycerol 3-phosphate = a 1-acyl-sn-glycero-3-phosphate + phosphate [RHEA:34075]
Member: phosphate acyltransferase (EC 2.3.1.274). Genes: plsX (GTA51_17435, A0A7C9N2L7)
  a fatty acyl-[ACP] + phosphate = an acyl phosphate + holo-[ACP] [RHEA:42292]

Pathway: phospholipid metabolism (lipid metabolism) in Solidesulfovibrio aerotolerans.
